Isopentenyl diphosphate biosynthesis via DXP pathway in Eubacterium oxidoreducens

Class: Isoprenoid biosynthesis. Proteins placed by automatic annotation (unreviewed entries).

Sub-pathway: isopentenyl diphosphate from 1-deoxy-D-xylulose 5-phosphate
Step 1 of 6: 1-deoxy-D-xylulose-5-phosphate reductoisomerase (EC 1.1.1.267). Genes: dxr (SAMN02910417_00793, A0A1G6AP84)
  2-C-methyl-D-erythritol 4-phosphate + NADP(+) = 1-deoxy-D-xylulose 5-phosphate + NADPH + H(+) [RHEA:13717]
Step 3 of 6: 4-(cytidine 5'-diphospho)-2-C-methyl-D-erythritol kinase (EC 2.7.1.148). Genes: ispE (SAMN02910417_01324, A0A1G6BBI0)
  4-CDP-2-C-methyl-D-erythritol + ATP = 4-CDP-2-C-methyl-D-erythritol 2-phosphate + ADP + H(+) [RHEA:18437]
Step 4 of 6: 2-C-methyl-D-erythritol 2,4-cyclodiphosphate synthase (EC 4.6.1.12). Genes: ispF (SAMN02910417_01378, A0A1G6BCW2)
  4-CDP-2-C-methyl-D-erythritol 2-phosphate = 2-C-methyl-D-erythritol 2,4-cyclic diphosphate + CMP [RHEA:23864]
Step 5 of 6: (E)-4-hydroxy-3-methylbut-2-enyl-diphosphate synthase (flavodoxin) (EC 1.17.7.3). Genes: ispG (SAMN02910417_00791, A0A1G6AP07)
  (2E)-4-hydroxy-3-methylbut-2-enyl diphosphate + oxidized [flavodoxin] + H2O + 2 H(+) = 2-C-methyl-D-erythritol 2,4-cyclic diphosphate + reduced [flavodoxin] [RHEA:43604]
Step 6 of 6: 4-hydroxy-3-methylbut-2-enyl diphosphate reductase (EC 1.17.7.4). Genes: ispH (SAMN02910417_00756, A0A1G6AN71)
  dimethylallyl diphosphate + 2 oxidized [2Fe-2S]-[ferredoxin] + H2O = (2E)-4-hydroxy-3-methylbut-2-enyl diphosphate + 2 reduced [2Fe-2S]-[ferredoxin] + 2 H(+) [RHEA:24825]
  isopentenyl diphosphate + 2 oxidized [2Fe-2S]-[ferredoxin] + H2O = (2E)-4-hydroxy-3-methylbut-2-enyl diphosphate + 2 reduced [2Fe-2S]-[ferredoxin] + 2 H(+) [RHEA:24488]
